L-lysine degradation via saccharopine pathway in Staphylococcus intermedius NCTC 11048

Class: Amino-acid degradation. Proteins placed by automatic annotation (unreviewed entries).

Sub-pathway: glutaryl-CoA from L-lysine
Step 6 of 6: dihydrolipoyllysine-residue succinyltransferase (EC 2.3.1.61). Genes: sucB (NCTC11048_01836, A0A380G9X0)
  N(6)-[(R)-dihydrolipoyl]-L-lysyl-[protein] + succinyl-CoA = N(6)-[(R)-S(8)-succinyldihydrolipoyl]-L-lysyl-[protein] + CoA [RHEA:15213]
